Organism: Boechera stricta
Source: PlantRegMap
Method: promoter motif matches that lie in conserved elements or pass the FunTFBS conservation filter

Targets with a functional binding site (FunTFBS) (6):
Bostr.3359s0161, Bostr.26527s0048, Bostr.3279s0033, Bostr.29827s0030, Bostr.7128s0574, Bostr.25993s0483

Targets with a motif in a conserved element (43):
Bostr.0556s0289, Bostr.10040s0343, Bostr.11793s0011, Bostr.12659s0074, Bostr.12659s0123, Bostr.12659s0181, Bostr.12659s0336, Bostr.13129s0172, Bostr.13671s0224, Bostr.14419s0057, Bostr.1460s0095, Bostr.15697s0331, Bostr.18351s0222, Bostr.18351s0421, Bostr.19424s0887, Bostr.20129s0037, Bostr.20129s0088, Bostr.23794s0115, Bostr.25219s0327, Bostr.2570s0203, Bostr.25993s0394, Bostr.26675s0366, Bostr.26833s0043, Bostr.26833s0700, Bostr.26833s0714,
Bostr.26833s0743, Bostr.26833s0905, Bostr.27991s0034, Bostr.2902s0329, Bostr.29827s0012, Bostr.2983s0101, Bostr.3288s0039, Bostr.6251s0002, Bostr.6251s0003, Bostr.7365s0040, Bostr.7867s0377, Bostr.7867s0619, Bostr.7867s1001, Bostr.7867s1081, Bostr.7867s1491, Bostr.7903s0126, Bostr.7903s0127, Bostr.7903s0134

Regulon: Bostr.26833s0050 targets
